Organism: Rattus norvegicus (translated from human by orthology)

Regulation collected from pathway and interaction resources:
1. Btk acts on [this gene product] [HPRD, NetPath, PhosphoPoint, SPIKE, Wang; PMID 14614850, 15046600]
2. Mtor acts on [this gene product] [PhosphoSite; PMID 25372051]
3. Signalling regulators without a cited paper, each activates [this gene product]: Rock1, Rock2 [Wang]
4. Binding partners, no direction known: [this gene product] [HINT, Lit-BM-17; PMID 18255255, 35148092, 36516442]

Target: A6HQT5
Identifier: A6HQT5